Pentose phosphate pathway in Blastomonas ursincola

Class: Carbohydrate degradation. Proteins placed by automatic annotation (unreviewed entries).

Sub-pathway: D-glyceraldehyde 3-phosphate and beta-D-fructose 6-phosphate from D-ribose 5-phosphate and D-xylulose 5-phosphate (non-oxidative stage)
Step 2 of 3: transaldolase (EC 2.2.1.2). Genes: fsa (FG486_15810, A0A7V8RGF5)
  D-sedoheptulose 7-phosphate + D-glyceraldehyde 3-phosphate = D-erythrose 4-phosphate + beta-D-fructose 6-phosphate [RHEA:17053]

Sub-pathway: D-ribulose 5-phosphate from D-glucose 6-phosphate (oxidative stage)
Step 1 of 3: glucose-6-phosphate dehydrogenase (NADP(+)) (EC 1.1.1.49); glucose-6-phosphate dehydrogenase [NAD(P)(+)] (EC 1.1.1.363). Genes: zwf (FG486_03440, A0A7V8RBF5)
  D-glucose 6-phosphate + NADP(+) = 6-phospho-D-glucono-1,5-lactone + NADPH + H(+) [RHEA:15841]
Step 2 of 3: 6-phosphogluconolactonase (EC 3.1.1.31). Genes: FG486_03445 (A0A7V8RBG8)
  6-phospho-D-glucono-1,5-lactone + H2O = 6-phospho-D-gluconate + H(+) [RHEA:12556]
